Subunit: MYO19
Organism: Homo sapiens

Predicted complexes listed under this subunit:
GAS2L3, MYO19 [hu.MAP3]
PLEKHG3, DST, MYO19, ZBTB20 [hu.MAP]